MapMan bin: RNA processing > RNA homeostasis > Exosome complex > associated co-factor activities > Nuclear Exosome Targeting (NEXT) activation complex > component RBM7
Species: Beta vulgaris subsp. vulgaris
Database: MapMan bin assignment (MapMan store resource 534)
Identifier: 16.4.2.2.3.2
Parent bin: RNA processing > RNA homeostasis > Exosome complex > associated co-factor activities > Nuclear Exosome Targeting (NEXT) activation complex

Genes assigned to this bin (1):
- bv1_009680_xhdj
